MapMan bin: Phytohormone action > auxin > transport > auxin efflux transporter (ABCB19)
Species: Carpinus fangiana
Database: MapMan bin assignment (PLAZA 5.0)
Identifier: 11.2.4.3
Parent bin: Phytohormone action > auxin > transport

Genes assigned to this bin (1):
- Cfa007533
